Tryptophan metabolism - Phalacrocorax aristotelis (European shag)
KEGG pathway parx00380
Organism: Phalacrocorax aristotelis (European shag) (Eukaryotes > Animals > Birds > other Neoaves)
Genes are placed on KEGG's reference pathway by orthology. The organism may not use every step.
Only part of this genome's gene assignments is listed here.
Class: Metabolism > Amino acid metabolism

## Tryptophan metabolism, tryptophan => kynurenine => 2-aminomuconate (module M00038, complete in this genome)
Step 1: L-Tryptophan => L-Formylkynurenine. L-Tryptophan + Oxygen <=> L-Formylkynurenine (R00678, EC 1.13.11.11, 1.13.11.52). Catalysed by tryptophan 2,3-dioxygenase: TDO2 (142056359); indoleamine 2,3-dioxygenase: 142048097.
Step 2: L-Formylkynurenine => L-Kynurenine. Reaction R01959.
Step 3: L-Kynurenine => 3-Hydroxy-L-kynurenine. Reaction R01960.
Step 4: 3-Hydroxy-L-kynurenine => 3-Hydroxyanthranilate. 3-Hydroxy-L-kynurenine + H2O <=> 3-Hydroxyanthranilate + L-Alanine (R02668, EC 3.7.1.3). Catalysed by kynureninase: KYNU (142057213).
Step 5: 3-Hydroxyanthranilate => 2-Amino-3-carboxymuconate semialdehyde. 3-Hydroxyanthranilate + Oxygen <=> 2-Amino-3-carboxymuconate semialdehyde (R02665, EC 1.13.11.6). Catalysed by 3-hydroxyanthranilate 3,4-dioxygenase: HAAO (142055275).
Step 6: 2-Amino-3-carboxymuconate semialdehyde => 2-Aminomuconate semialdehyde. 2-Amino-3-carboxymuconate semialdehyde <=> 2-Aminomuconate semialdehyde + CO2 (R04323, EC 4.1.1.45). Catalysed by aminocarboxymuconate-semialdehyde decarboxylase: ACMSD (142057234).
Step 7: 2-Aminomuconate semialdehyde => 2-Aminomuconate. 2-Aminomuconate semialdehyde + NAD+ + H2O <=> 2-Aminomuconate + H+ + NADH (R03889, EC 1.2.1.32). Catalysed by aminomuconate-semialdehyde dehydrogenase: ALDH8A1 (142054745).

## Melatonin biosynthesis, animals, tryptophan => serotonin => melatonin (module M00037, complete in this genome)
Step 1: L-Tryptophan => 5-Hydroxy-L-tryptophan. Tetrahydrobiopterin + L-Tryptophan + Oxygen <=> 5-Hydroxy-L-tryptophan + Dihydrobiopterin + H2O (R01814, EC 1.14.16.4). Catalysed by tryptophan 5-monooxygenase: TPH2 (142051582), TPH1 (142057841).
Step 2: 5-Hydroxy-L-tryptophan => Serotonin. Reaction R02701.
Step 3: Serotonin => N-Acetylserotonin. Acetyl-CoA + Serotonin <=> CoA + N-Acetylserotonin (R02911, EC 2.3.1.87). Catalysed by arylalkylamine N-acetyltransferase: AANAT (142065349).
Step 4: N-Acetylserotonin => Melatonin. S-Adenosyl-L-methionine + N-Acetylserotonin <=> S-Adenosyl-L-homocysteine + Melatonin (R03130, EC 2.1.1.4). Catalysed by acetylserotonin O-methyltransferase: ASMT (142057830).

## Further reactions
- 3-Hydroxyanthranilate => Cinnavalininate. 2 3-Hydroxyanthranilate + 4 Oxygen <=> Cinnavalininate + 2 Superoxide + 2 Hydrogen peroxide + 2 H+ (R02670, EC 1.11.1.6). Catalysed by catalase: CAT (142058006).
- Indole-3-acetaldehyde => Indole-3-acetate. Indole-3-acetaldehyde + NAD+ + H2O <=> Indole-3-acetate + NADH + H+ (R02678, EC 1.2.1.3). Catalysed by aldehyde dehydrogenase (NAD+): ALDH2 (142064650), ALDH3A2 (142066062); aldehyde dehydrogenase family 9 member A1: ALDH9A1 (142058930); aldehyde dehydrogenase family 7 member A1: ALDH7A1 (142050769).
- L-Tryptophan => Indolepyruvate. L-Tryptophan + H2O + Oxygen <=> Indolepyruvate + Ammonia + Hydrogen peroxide (R00677, EC 1.4.3.2). Catalysed by L-amino-acid oxidase: IL4I1 (142049074).
- L-Formylkynurenine => Formylanthranilate. L-Formylkynurenine + H2O <=> Formylanthranilate + L-Alanine (R03936, EC 3.7.1.3). Catalysed by kynureninase: KYNU.
- L-Kynurenine => Anthranilate. L-Kynurenine + H2O <=> Anthranilate + L-Alanine (R00987, EC 3.7.1.3). Catalysed by kynureninase: KYNU.
- L-Kynurenine => 4-(2-Aminophenyl)-2,4-dioxobutanoate. L-Kynurenine + 2-Oxoglutarate <=> 4-(2-Aminophenyl)-2,4-dioxobutanoate + L-Glutamate (R01956, EC 2.6.1.7). Catalysed by kynurenine---oxoglutarate transaminase / cysteine-S-conjugate beta-lyase / glutamine---phenylpyruvate transaminase: KYAT3 (142059337); kynurenine/2-aminoadipate aminotransferase: AADAT (142056402).
- 3-Hydroxy-L-kynurenine => 4-(2-Amino-3-hydroxyphenyl)-2,4-dioxobutanoate. 3-Hydroxy-L-kynurenine + 2-Oxoglutarate <=> 4-(2-Amino-3-hydroxyphenyl)-2,4-dioxobutanoate + L-Glutamate (R04171, EC 2.6.1.7). Catalysed by kynurenine---oxoglutarate transaminase / cysteine-S-conjugate beta-lyase / glutamine---phenylpyruvate transaminase: KYAT3; kynurenine/2-aminoadipate aminotransferase: AADAT.
- 2-Oxoadipate => Glutaryl-CoA. 2-Oxoadipate + CoA + NAD+ <=> Glutaryl-CoA + CO2 + NADH + H+ (R01933, EC 1.2.1.-). Catalysed by dihydrolipoyl dehydrogenase: DLD (142051809); 2-oxoglutarate dehydrogenase E2 component (dihydrolipoamide succinyltransferase): DLST (142061887); 2-oxoadipate dehydrogenase E1 component: DHTKD1 (142051894).
- Glutaryl-CoA => Crotonoyl-CoA. Glutaryl-CoA + Electron-transferring flavoprotein <=> Crotonoyl-CoA + Reduced electron-transferring flavoprotein + CO2 (R02488, EC 1.3.8.6). Catalysed by glutaryl-CoA dehydrogenase: GCDH (142048854).
- Crotonoyl-CoA => (S)-3-Hydroxybutanoyl-CoA. (S)-3-Hydroxybutanoyl-CoA <=> Crotonoyl-CoA + H2O (R03026, EC 4.2.1.17). Catalysed by enoyl-CoA hydratase: ECHS1 (142064572); enoyl-CoA hydratase / 3-hydroxyacyl-CoA dehydrogenase / 3,2-trans-enoyl-CoA isomerase: EHHADH (142060003); enoyl-CoA hydratase / long-chain 3-hydroxyacyl-CoA dehydrogenase: HADHA (142054178).
- (S)-3-Hydroxybutanoyl-CoA => Acetoacetyl-CoA. (S)-3-Hydroxybutanoyl-CoA + NAD+ <=> Acetoacetyl-CoA + NADH + H+ (R01975, EC 1.1.1.35). Catalysed by 3-hydroxyacyl-CoA dehydrogenase: HADH (142056230); enoyl-CoA hydratase / 3-hydroxyacyl-CoA dehydrogenase / 3,2-trans-enoyl-CoA isomerase: EHHADH.
- Acetoacetyl-CoA => Acetyl-CoA. 2 Acetyl-CoA <=> CoA + Acetoacetyl-CoA (R00238, EC 2.3.1.9). Catalysed by acetyl-CoA C-acetyltransferase: ACAT1 (142052461), ACAT2 (142054869).
- 5-Hydroxy-L-tryptophan => 5-Hydroxy-N-formylkynurenine. 5-Hydroxy-L-tryptophan + Oxygen <=> 5-Hydroxy-N-formylkynurenine (R02702, EC 1.13.11.52). Catalysed by indoleamine 2,3-dioxygenase: 142048097.
- 5-Hydroxyindoleacetaldehyde => 5-Hydroxyindoleacetate. 5-Hydroxyindoleacetaldehyde + NAD+ + H2O <=> 5-Hydroxyindoleacetate + H+ + NADH (R04903, EC 1.2.1.3). Catalysed by aldehyde dehydrogenase (NAD+): ALDH2, ALDH3A2; aldehyde dehydrogenase family 9 member A1: ALDH9A1; aldehyde dehydrogenase family 7 member A1: ALDH7A1.
- 5-Hydroxyindoleacetate => 5-Methoxyindoleacetate. S-Adenosyl-L-methionine + 5-Hydroxyindoleacetate <=> S-Adenosyl-L-homocysteine + 5-Methoxyindoleacetate (R04905, EC 2.1.1.4). Catalysed by acetylserotonin O-methyltransferase: ASMT.
- 5-Hydroxyindoleacetaldehyde => 5-Hydroxyindoleacetate. 5-Hydroxyindoleacetaldehyde + Oxygen + H2O <=> 5-Hydroxyindoleacetate + Hydrogen peroxide (R04904, EC 1.2.3.1). Catalysed by aldehyde oxidase: AOX1 (142057563).
- Serotonin => Formyl-5-hydroxykynurenamine. Serotonin + Oxygen <=> Formyl-5-hydroxykynurenamine (R02909, EC 1.13.11.52). Catalysed by indoleamine 2,3-dioxygenase: 142048097.
- Melatonin => Formyl-N-acetyl-5-methoxykynurenamine. Melatonin + Oxygen <=> Formyl-N-acetyl-5-methoxykynurenamine (R03628, EC 1.13.11.52). Catalysed by indoleamine 2,3-dioxygenase: 142048097.
- Melatonin => 6-Hydroxymelatonin. Melatonin + [Reduced NADPH---hemoprotein reductase] + Oxygen <=> 6-Hydroxymelatonin + [Oxidized NADPH---hemoprotein reductase] + H2O (R03629, EC 1.14.14.1). Catalysed by cytochrome P450 family 1 subfamily B1: CYP1B1 (142055384).
- Tryptamine => Indole-3-acetaldehyde. Tryptamine + H2O + Oxygen <=> Indole-3-acetaldehyde + Ammonia + Hydrogen peroxide (R02173, EC 1.4.3.22). Catalysed by diamine oxidase: AOC1 (142051327).

## Modules complete in this genome
- Melatonin biosynthesis, animals, tryptophan => serotonin => melatonin (M00037)
- Tryptophan metabolism, tryptophan => kynurenine => 2-aminomuconate (M00038)
